glycolysis IV (plant cytosol)

Organism: Kalanchoe laxiflora
Source: KlaxifloraCyc enzyme list, placed on PMN pathways by enzyme name (computationally predicted pathway/genome database)

Identifier: PWY-1042
Synonyms: glycolysis 4
Pathway class: Glycolysis
Part of: superpathway of cytosolic glycolysis (plants), pyruvate dehydrogenase and TCA cycle
Linked pathways: β-D-fructofuranose 6-phosphate -> sucrose degradation III (sucrose invertase)
Evidence in the reference record: computational

Summary (from the reference record of this pathway):
General Background Glycolysis, which was first studied as a pathway for the utilization of glucose, is one of the components of central metabolism, the other two being the pentose phosphate pathway and the TCA cycle II (plants and fungi). As such, its functioning is essential under all conditions of growth because it produces six (β-D-glucose 6-phosphate, β-D-fructofuranose 6-phosphate, glycerone phosphate, 3-phospho-D-glycerate, phosphoenolpyruvate, and pyruvate) of the 13 precursor metabolites that are the starting materials for the biosynthesis of building blocks for macromolecules and other needed small molecules. Glycolysis can be found, if at least in part, in all organisms. Glycolysis has evolved as a catabolic anaerobic pathway that fulfills two essential functions: i) it oxidizes hexoses to generate ATP, reductants and pyruvate, and ii) it is an amphibolic pathway (pathway that involves both catabolism and anabolism) because it can reversibly produce hexoses from various low-molecular weight molecules. Because various degradation pathways feed into glycolysis at many different points, glycolysis or portions of it run in the forward or reverse direction, depending on the carbon source being utilized, in order to satisfy the cell's need for precursor metabolites. This switching of direction is possible because all but two of the enzymatic reactions comprising glycolysis are reversible, and the conversions catalyzed by the two exceptions are rendered functionally reversible by other enzymes (fructose-1,6-bisphosphatase I and phosphoenolpyruvate synthetase) that catalyze different irreversible reactions flowing in the opposite direction. About This Pathway In plants, glycolysis is the predominant pathway fueling respiration (see TCA cycle I (prokaryotic)) because, unlike animal mitochondria, plant mitochondria rarely respire fatty acids. In plants, this pathway occurs in two different subcellular locations: the cytosol and plastids, which are the sites of sucrose degradation III (sucrose invertase) and starch degradation I, respectively. Whereas the plastidic glycolysis pathway (see glycolysis I (from glucose 6-phosphate)) is identical to the conventional microbial glycolysis, the cytosolic pathway (i.e. this pathway) is slightly modified. These pathways can interact with one another though the action of highly selective transporters present in the inner plastid envelope. In chloroplasts in the dark, as well as in plastids of non-photosynthetic tissues, the primary function of glycolysis I (from glucose 6-phosphate) is the degradation of starch to generate carbon skeletons, reductants and ATP for anabolic pathways such as that of fatty acid biosynthesis initiation I via pyruvate decarboxylation to acetyl CoA. In the cytosol, the same products are generated from the degradation of sucrose. In the cytosol, there are two alternative reactions to the plastidic pathway: EC 2.7.1.90 and EC 1.2.1.9. The former represents an alternative to EC 2.7.1.11; this reaction utilizes diphosphate rather than ATP to convert β-D-fructofuranose 6-phosphate to β-D-fructofuranose 1,6-bisphosphate. The plant cytosol lacks soluble inorganic alkaline pyrophosphatases (PPiases) and, consequently, contains higher concentrations of diphosphate (up to 0.3 mM ). It has been proposed that the utilization of pyrophosphate rather than that of ATP in glycolysis is favored under nutritional Pi deprivation or oxygen deficiency [PMID 15012287]. The latter reaction, EC 1.2.1.9, provides a bypass between D-glyceraldehyde 3-phosphate and 3-phospho-D-glycerate, which allows for their conversion without phosphorylation by a non-phosphorylating glyceraldehyde 3-P dehydrogenase [PMID 15012287, 16927206]. This reaction produces NADPH but not ATP.

Steps:
1. ATP + β-D-fructofuranose 6-phosphate => H+ + ADP + β-D-fructofuranose 1,6-bisphosphate (EC 2.7.1.11; 6PFRUCTPHOS-RXN)
   enzyme: 6-phosphofructokinase, encoded by Kalax.1306s0003, Kalax.0099s0001, Kalax.0448s0015, Kalax.0244s0042, Kalax.0481s0020, Kalax.0060s0060, Kalax.0478s0005, Kalax.0223s0012, Kalax.0004s0039, Kalax.0564s0011, Kalax.0031s0133, Kalax.0708s0016, Kalax.0012s0027, Kalax.0135s0020, Kalax.0028s0084, Kalax.0349s0035, Kalax.1655s0001, Kalax.0015s0124, Kalax.0885s0001, Kalax.0121s0039, Kalax.0256s0003, Kalax.0288s0034, Kalax.0365s0020, Kalax.0037s0103
2. β-D-fructofuranose 6-phosphate + diphosphate => H+ + phosphate + β-D-fructofuranose 1,6-bisphosphate (EC 2.7.1.90; 2.7.1.90-RXN)
   enzyme: diphosphate:fructose-6-phosphate 1-phosphotransferase, encoded by Kalax.0032s0046, Kalax.0268s0049, Kalax.0268s0050, Kalax.0268s0051, Kalax.0110s0094, Kalax.0121s0012, Kalax.0213s0022, Kalax.0016s0121, Kalax.0010s0119, Kalax.0782s0006, Kalax.0875s0004, Kalax.0209s0057
3. β-D-fructofuranose 1,6-bisphosphate <=> glycerone phosphate + D-glyceraldehyde 3-phosphate (EC 4.1.2.13; F16ALDOLASE-RXN)
   enzyme: fructose-bisphosphate aldolase, encoded by Kalax.0377s0015, Kalax.0286s0038, Kalax.0513s0013, Kalax.0385s0011, Kalax.0039s0092, Kalax.0053s0105, Kalax.0121s0058, Kalax.0675s0024, Kalax.0186s0043, Kalax.0091s0071, Kalax.0873s0002, Kalax.0723s0012, Kalax.0758s0015, Kalax.0562s0016, Kalax.0543s0011, Kalax.0200s0036, Kalax.0037s0048
   follows step 1
4. glycerone phosphate <=> D-glyceraldehyde 3-phosphate (EC 5.3.1.1; TRIOSEPISOMERIZATION-RXN)
   enzyme: triose-phosphate isomerase, encoded by Kalax.0147s0034, Kalax.0497s0037, Kalax.0341s0048, Kalax.0231s0025, Kalax.0006s0134, Kalax.0335s0050, Kalax.0709s0011, Kalax.0762s0001
5. D-glyceraldehyde 3-phosphate + phosphate + NAD+ <=> H+ + 3-phospho-D-glyceroyl phosphate + NADH (EC 1.2.1.12; GAPOXNPHOSPHN-RXN)
   enzyme: glyceraldehyde-3-phosphate dehydrogenase, encoded by Kalax.0045s0115, Kalax.0519s0014, Kalax.0075s0036, Kalax.0162s0054, Kalax.0714s0009, Kalax.0040s0114, Kalax.0003s0131, Kalax.0010s0011, Kalax.0593s0031, Kalax.0150s0011, Kalax.0206s0033, Kalax.0208s0021, Kalax.0008s0167, Kalax.0290s0042
   follows step 3
6. 3-phospho-D-glyceroyl phosphate + ADP <=> 3-phospho-D-glycerate + ATP (EC 2.7.2.3; PHOSGLYPHOS-RXN)
   enzyme: phosphoglycerate kinase, encoded by Kalax.0150s0025, Kalax.0033s0032, Kalax.0117s0087, Kalax.0177s0008, Kalax.0034s0183, Kalax.0012s0006, Kalax.0019s0118, Kalax.0048s0056
7. D-glyceraldehyde 3-phosphate + NADP+ + H2O => 2 H+ + 3-phospho-D-glycerate + NADPH (EC 1.2.1.9; 1.2.1.9-RXN)
   enzyme: NADP-dependent glyceraldehyde-3-phosphate dehydrogenase, encoded by Kalax.1076s0003, Kalax.0194s0028
   follows step 4
8. 3-phospho-D-glycerate <=> 2-phospho-D-glycerate (EC 5.4.2.12; 3PGAREARR-RXN)
   enzyme: 2,3-bisphosphoglycerate-independent phosphoglycerate mutase, encoded by Kalax.0043s0050, Kalax.0144s0060, Kalax.0449s0001, Kalax.0373s0039, Kalax.0138s0018, Kalax.1088s0007
   follows step 6
9. 2-phospho-D-glycerate <=> phosphoenolpyruvate + H2O (EC 4.2.1.11; 2PGADEHYDRAT-RXN)
   enzyme: enolase, encoded by Kalax.0134s0005, Kalax.0329s0047, Kalax.0286s0035, Kalax.0286s0034, Kalax.0928s0008, Kalax.0323s0006, Kalax.0323s0007, Kalax.0137s0032, Kalax.0063s0131, Kalax.0063s0132, Kalax.0091s0066, Kalax.0091s0067
10. H+ + phosphoenolpyruvate + ADP => pyruvate + ATP (EC 2.7.1.40; PEPDEPHOS-RXN)
   enzyme: pyruvate kinase, encoded by Kalax.0018s0004, Kalax.0227s0030, Kalax.0328s0048, Kalax.0815s0003, Kalax.0420s0040, Kalax.0033s0133, Kalax.0082s0054, Kalax.0613s0004, Kalax.0565s0017, Kalax.0631s0017, Kalax.0090s0009, Kalax.0086s0056, Kalax.0346s0014, Kalax.0047s0085, Kalax.0213s0038, Kalax.0025s0141, Kalax.0286s0029, Kalax.0063s0137, Kalax.0576s0016, Kalax.0003s0232, Kalax.0004s0186, Kalax.0178s0066, Kalax.0186s0014, Kalax.0186s0036, Kalax.0603s0019, Kalax.0241s0053, Kalax.0028s0100, Kalax.1335s0003, Kalax.0030s0077, Kalax.0904s0021, Kalax.0288s0021

Genes (134): Kalax.1306s0003, Kalax.0099s0001, Kalax.0448s0015, Kalax.0244s0042, Kalax.0481s0020, Kalax.0060s0060, Kalax.0478s0005, Kalax.0223s0012, Kalax.0004s0039, Kalax.0564s0011, Kalax.0031s0133, Kalax.0708s0016, Kalax.0012s0027, Kalax.0135s0020, Kalax.0028s0084, Kalax.0349s0035, Kalax.1655s0001, Kalax.0015s0124, Kalax.0885s0001, Kalax.0121s0039, Kalax.0256s0003, Kalax.0288s0034, Kalax.0365s0020, Kalax.0037s0103, Kalax.0032s0046, Kalax.0268s0049, Kalax.0268s0050, Kalax.0268s0051, Kalax.0110s0094, Kalax.0121s0012, Kalax.0213s0022, Kalax.0016s0121, Kalax.0010s0119, Kalax.0782s0006, Kalax.0875s0004, Kalax.0209s0057, Kalax.0377s0015, Kalax.0286s0038, Kalax.0513s0013, Kalax.0385s0011, Kalax.0039s0092, Kalax.0053s0105, Kalax.0121s0058, Kalax.0675s0024, Kalax.0186s0043, Kalax.0091s0071, Kalax.0873s0002, Kalax.0723s0012, Kalax.0758s0015, Kalax.0562s0016, Kalax.0543s0011, Kalax.0200s0036, Kalax.0037s0048, Kalax.0147s0034, Kalax.0497s0037, Kalax.0341s0048, Kalax.0231s0025, Kalax.0006s0134, Kalax.0335s0050, Kalax.0709s0011, Kalax.0762s0001, Kalax.0045s0115, Kalax.0519s0014, Kalax.0075s0036, Kalax.0162s0054, Kalax.0714s0009, Kalax.0040s0114, Kalax.0003s0131, Kalax.0010s0011, Kalax.0593s0031, Kalax.0150s0011, Kalax.0206s0033, Kalax.0208s0021, Kalax.0008s0167, Kalax.0290s0042, Kalax.0150s0025, Kalax.0033s0032, Kalax.0117s0087, Kalax.0177s0008, Kalax.0034s0183, Kalax.0012s0006, Kalax.0019s0118, Kalax.0048s0056, Kalax.1076s0003, Kalax.0194s0028, Kalax.0043s0050, Kalax.0144s0060, Kalax.0449s0001, Kalax.0373s0039, Kalax.0138s0018, Kalax.1088s0007, Kalax.0134s0005, Kalax.0329s0047, Kalax.0286s0035, Kalax.0286s0034, Kalax.0928s0008, Kalax.0323s0006, Kalax.0323s0007, Kalax.0137s0032, Kalax.0063s0131, Kalax.0063s0132, Kalax.0091s0066, Kalax.0091s0067, Kalax.0018s0004, Kalax.0227s0030, Kalax.0328s0048, Kalax.0815s0003, Kalax.0420s0040, Kalax.0033s0133, Kalax.0082s0054, Kalax.0613s0004, Kalax.0565s0017, Kalax.0631s0017, Kalax.0090s0009, Kalax.0086s0056, Kalax.0346s0014, Kalax.0047s0085, Kalax.0213s0038, Kalax.0025s0141, Kalax.0286s0029, Kalax.0063s0137, Kalax.0576s0016, Kalax.0003s0232, Kalax.0004s0186, Kalax.0178s0066, Kalax.0186s0014, Kalax.0186s0036, Kalax.0603s0019, Kalax.0241s0053, Kalax.0028s0100, Kalax.1335s0003, Kalax.0030s0077, Kalax.0904s0021, Kalax.0288s0021
